Hypericibacter-adhaerens (paromita98/RECONSTRUCTION-OF-GENOME-SCALE-METABOLIC-MODEL): fatty acid elongation -- saturated
Organism: Hypericibacter adhaerens
62 reactions and 16 genes.

1. Dodecanoyl-[acyl-carrier protein]:malonyl-CoA C-acyltransferase(decarboxylating, oxoacyl- and enoyl-reducing) (rxn05324_c0), EC 2.3.1.86
   H+ + NADH + (2E)-Dodecenoyl-[acp] => NAD + Dodecanoyl-ACP  (cytosol)
   Genes: NZ_CP042582_1_1697096_1695576 or NZ_CP042582_1_1995473_1993839 or NZ_CP042582_1_2421667_2423262 or NZ_CP042582_1_289610_288066 or NZ_CP042582_1_3287269_3285674 or NZ_CP042582_1_4193535_4194311 or NZ_CP042582_1_4995552_4996958 or NZ_CP042582_1_5306979_5308640 or NZ_CP042582_1_5761636_5760167 or NZ_CP042582_1_972884_972138

2. dodecanoyl-[acyl-carrier-protein]:malonyl-[acyl-carrier-protein] C-acyltransferase (decarboxylating) (rxn05345_c0), EC 2.3.1.179, 2.3.1.41
   H+ + Dodecanoyl-ACP + Malonyl-acyl-carrierprotein- => CO2 + 3-oxotetradecanoyl-acp + ACP  (cytosol)
   Genes: NZ_CP042582_1_1431683_1432903 or NZ_CP042582_1_1697096_1695576 or NZ_CP042582_1_1912741_1911539 or NZ_CP042582_1_1995473_1993839 or NZ_CP042582_1_2421667_2423262 or NZ_CP042582_1_289610_288066 or NZ_CP042582_1_3019365_3018400 or NZ_CP042582_1_3287269_3285674 or NZ_CP042582_1_3325721_3324504 or NZ_CP042582_1_3498466_3497210 or NZ_CP042582_1_4995552_4996958 or NZ_CP042582_1_5306979_5308640 or NZ_CP042582_1_5761636_5760167

3. (3R)-3-Hydroxytetradecanoyl-[acyl-carrier-protein]:NADP+ oxidoreductase (rxn05342_c0), EC 2.3.1.86
   NADP + HMA <=> H+ + NADPH + 3-oxotetradecanoyl-acp  (cytosol)
   Genes: NZ_CP042582_1_1697096_1695576 or NZ_CP042582_1_1995473_1993839 or NZ_CP042582_1_2421667_2423262 or NZ_CP042582_1_289610_288066 or NZ_CP042582_1_3287269_3285674 or NZ_CP042582_1_3499693_3498959 or NZ_CP042582_1_4995552_4996958 or NZ_CP042582_1_5306979_5308640 or NZ_CP042582_1_5761636_5760167

4. (3R)-3-Hydroxybutanoyl-[acyl-carrier-protein] hydro-lyase (rxn05329_c0), EC 4.2.1.59, 4.2.1.58, 4.2.1.60, 4.2.1.61
   (R)-3-Hydroxybutanoyl-[acyl-carrier protein] => H2O + But-2-enoyl-[acyl-carrier protein]  (cytosol)

5. Butyryl-[acyl-carrier protein]:malonyl-CoA C-acyltransferase(decarboxylating, oxoacyl- and enoyl-reducing) (rxn05322_c0), EC 2.3.1.86
   H+ + NADH + But-2-enoyl-[acyl-carrier protein] => NAD + Butyryl-ACP  (cytosol)
   Genes: NZ_CP042582_1_1697096_1695576 or NZ_CP042582_1_1995473_1993839 or NZ_CP042582_1_2421667_2423262 or NZ_CP042582_1_289610_288066 or NZ_CP042582_1_3287269_3285674 or NZ_CP042582_1_4193535_4194311 or NZ_CP042582_1_4995552_4996958 or NZ_CP042582_1_5306979_5308640 or NZ_CP042582_1_5761636_5760167 or NZ_CP042582_1_972884_972138

6. butyryl-[acyl-carrier protein]:malonyl-[acyl-carrier-protein] C-acyltransferase (decarboxylating) (rxn05346_c0), EC 2.3.1.179, 2.3.1.41
   H+ + Butyryl-ACP + Malonyl-acyl-carrierprotein- => CO2 + 3-Oxohexanoyl-[acp] + ACP  (cytosol)
   Genes: NZ_CP042582_1_1431683_1432903 or NZ_CP042582_1_1697096_1695576 or NZ_CP042582_1_1912741_1911539 or NZ_CP042582_1_1995473_1993839 or NZ_CP042582_1_2421667_2423262 or NZ_CP042582_1_289610_288066 or NZ_CP042582_1_3019365_3018400 or NZ_CP042582_1_3287269_3285674 or NZ_CP042582_1_3325721_3324504 or NZ_CP042582_1_3498466_3497210 or NZ_CP042582_1_4995552_4996958 or NZ_CP042582_1_5306979_5308640 or NZ_CP042582_1_5761636_5760167

7. (3R)-3-Hydroxyhexanoyl-[acyl-carrier-protein]:NADP+ oxidoreductase (rxn05337_c0), EC 2.3.1.86
   NADP + D-3-Hydroxyhexanoyl-[acp] <=> H+ + NADPH + 3-Oxohexanoyl-[acp]  (cytosol)
   Genes: NZ_CP042582_1_1697096_1695576 or NZ_CP042582_1_1995473_1993839 or NZ_CP042582_1_2421667_2423262 or NZ_CP042582_1_289610_288066 or NZ_CP042582_1_3287269_3285674 or NZ_CP042582_1_3499693_3498959 or NZ_CP042582_1_4995552_4996958 or NZ_CP042582_1_5306979_5308640 or NZ_CP042582_1_5761636_5760167

8. 3-hydroxyacyl-[acyl-carrier-protein] dehydratase (n-C4:0) (rxn07981_c0), EC 4.2.1.59, 4.2.1.58, 4.2.1.60, 4.2.1.61
   (R)-3-Hydroxyacyl-[acyl-carrier protein] <=> H2O + But-2-enoyl-[acyl-carrier protein]  (cytosol)

9. (3R)-3-Hydroxybutanoyl-[acyl-carrier-protein] hydro-lyase (rxn05330_c0), EC 2.3.1.86
   D-3-Hydroxyhexanoyl-[acp] <=> H2O + (2E)-Hexenoyl-[acp]  (cytosol)
   Genes: NZ_CP042582_1_1697096_1695576 or NZ_CP042582_1_1995473_1993839 or NZ_CP042582_1_2421667_2423262 or NZ_CP042582_1_289610_288066 or NZ_CP042582_1_3287269_3285674 or NZ_CP042582_1_4995552_4996958 or NZ_CP042582_1_5306979_5308640 or NZ_CP042582_1_5761636_5760167

10. Hexanoyl-[acyl-carrier protein]:malonyl-CoA C-acyltransferase(decarboxylating, oxoacyl- and enoyl-reducing) (rxn05326_c0), EC 2.3.1.86
   H+ + NADH + (2E)-Hexenoyl-[acp] => NAD + Hexanoyl-ACP  (cytosol)
   Genes: NZ_CP042582_1_1697096_1695576 or NZ_CP042582_1_1995473_1993839 or NZ_CP042582_1_2421667_2423262 or NZ_CP042582_1_289610_288066 or NZ_CP042582_1_3287269_3285674 or NZ_CP042582_1_4193535_4194311 or NZ_CP042582_1_4995552_4996958 or NZ_CP042582_1_5306979_5308640 or NZ_CP042582_1_5761636_5760167 or NZ_CP042582_1_972884_972138

11. hexanoyl-[acyl-carrier protein]:malonyl-[acyl-carrier-protein] C-acyltransferase (decarboxylating) (rxn05350_c0), EC 2.3.1.179, 2.3.1.41
   H+ + Hexanoyl-ACP + Malonyl-acyl-carrierprotein- => CO2 + 3-oxooctanoyl-acp + ACP  (cytosol)
   Genes: NZ_CP042582_1_1431683_1432903 or NZ_CP042582_1_1697096_1695576 or NZ_CP042582_1_1912741_1911539 or NZ_CP042582_1_1995473_1993839 or NZ_CP042582_1_2421667_2423262 or NZ_CP042582_1_289610_288066 or NZ_CP042582_1_3019365_3018400 or NZ_CP042582_1_3287269_3285674 or NZ_CP042582_1_3325721_3324504 or NZ_CP042582_1_3498466_3497210 or NZ_CP042582_1_4995552_4996958 or NZ_CP042582_1_5306979_5308640 or NZ_CP042582_1_5761636_5760167

12. (3R)-3-Hydroxyoctanoyl-[acyl-carrier-protein]:NADP+ oxidoreductase (rxn05341_c0), EC 2.3.1.86
   NADP + (R)-3-Hydroxyoctanoyl-[acyl-carrier protein] <=> H+ + NADPH + 3-oxooctanoyl-acp  (cytosol)
   Genes: NZ_CP042582_1_1697096_1695576 or NZ_CP042582_1_1995473_1993839 or NZ_CP042582_1_2421667_2423262 or NZ_CP042582_1_289610_288066 or NZ_CP042582_1_3287269_3285674 or NZ_CP042582_1_3499693_3498959 or NZ_CP042582_1_4995552_4996958 or NZ_CP042582_1_5306979_5308640 or NZ_CP042582_1_5761636_5760167

13. Hexanoyl-[acyl-carrier protein]:oxoacyl- and enoyl-reducing and thioester-hydrolysing) (rxn05357_c0), EC 2.3.1.86, 2.3.1.85
   H+ + NADPH + (2E)-Hexenoyl-[acp] => NADP + Hexanoyl-ACP  (cytosol)
   Genes: NZ_CP042582_1_1697096_1695576 or NZ_CP042582_1_1995473_1993839 or NZ_CP042582_1_2421667_2423262 or NZ_CP042582_1_289610_288066 or NZ_CP042582_1_3287269_3285674 or NZ_CP042582_1_4193535_4194311 or NZ_CP042582_1_4995552_4996958 or NZ_CP042582_1_5306979_5308640 or NZ_CP042582_1_5761636_5760167

14. (3R)-3-Hydroxypalmitoyl-[acyl-carrier-protein] hydro-lyase (rxn05332_c0), EC 2.3.1.86
   R-3-hydroxypalmitoyl-acyl-carrierprotein- <=> H2O + (2E)-Hexadecenoyl-[acp]  (cytosol)
   Genes: NZ_CP042582_1_1697096_1695576 or NZ_CP042582_1_1995473_1993839 or NZ_CP042582_1_2421667_2423262 or NZ_CP042582_1_289610_288066 or NZ_CP042582_1_3287269_3285674 or NZ_CP042582_1_4995552_4996958 or NZ_CP042582_1_5306979_5308640 or NZ_CP042582_1_5761636_5760167

15. Hexadecanoyl-[acyl-carrier protein]:malonyl-CoA C-acyltransferase(decarboxylating, oxoacyl- and enoyl-reducing) (rxn05328_c0), EC 2.3.1.86
   H+ + NADH + (2E)-Hexadecenoyl-[acp] => NAD + hexadecanoyl-acp  (cytosol)
   Genes: NZ_CP042582_1_1697096_1695576 or NZ_CP042582_1_1995473_1993839 or NZ_CP042582_1_2421667_2423262 or NZ_CP042582_1_289610_288066 or NZ_CP042582_1_3287269_3285674 or NZ_CP042582_1_4193535_4194311 or NZ_CP042582_1_4995552_4996958 or NZ_CP042582_1_5306979_5308640 or NZ_CP042582_1_5761636_5760167 or NZ_CP042582_1_972884_972138

16. trans hexadecenoyl-[acp] reductase (rxn08392_c0), EC 1.3.1.9
   H+ + NADH + (2E)-Hexadecenoyl-[acp] => NAD + Palmitoyl-ACP  (cytosol)
   Genes: NZ_CP042582_1_4193535_4194311 or NZ_CP042582_1_972884_972138

17. 3-oxoacyl-[acyl-carrier-protein] synthase (n-C18:0) (rxn08001_c0), EC 2.3.1.179, 2.3.1.41
   H+ + Malonyl-acyl-carrierprotein- + Palmitoyl-ACP => CO2 + ACP + 3-Oxooctadecanoyl-[acyl-carrier protein]  (cytosol)
   Genes: NZ_CP042582_1_1431683_1432903 or NZ_CP042582_1_1912741_1911539 or NZ_CP042582_1_3325721_3324504 or NZ_CP042582_1_3498466_3497210

18. 3-oxoacyl-[acyl-carrier-protein] reductase (n-C18:0) (rxn07992_c0), EC 1.1.1.100
   H+ + NADPH + 3-Oxooctadecanoyl-[acyl-carrier protein] <=> NADP + R-3-Hydroxyoctadecanoyl-acyl-carrierprotein-  (cytosol)
   Genes: NZ_CP042582_1_3499693_3498959

19. 3-hydroxyacyl-[acyl-carrier-protein] dehydratase (n-C18:0) (rxn07979_c0), EC 4.2.1.59, 4.2.1.58, 4.2.1.60, 4.2.1.61
   R-3-Hydroxyoctadecanoyl-acyl-carrierprotein- => H2O + trans-octadec-2-enoyl-[acyl-carrier protein]  (cytosol)

20. trans hexadecenoyl-[acp] reductase (NADPH, B-specific) (rxn08393_c0), EC 1.3.1.39, 1.3.1.10
   H+ + NADPH + (2E)-Hexadecenoyl-[acp] <=> NADP + Palmitoyl-ACP  (cytosol)
   Genes: NZ_CP042582_1_4193535_4194311

21. (3R)-3-Hydroxybutanoyl-[acyl-carrier-protein] hydro-lyase (rxn05334_c0), EC 2.3.1.86
   (R)-3-Hydroxyoctanoyl-[acyl-carrier protein] => H2O + (2E)-Octenoyl-[acp]  (cytosol)
   Genes: NZ_CP042582_1_1697096_1695576 or NZ_CP042582_1_1995473_1993839 or NZ_CP042582_1_2421667_2423262 or NZ_CP042582_1_289610_288066 or NZ_CP042582_1_3287269_3285674 or NZ_CP042582_1_4995552_4996958 or NZ_CP042582_1_5306979_5308640 or NZ_CP042582_1_5761636_5760167

22. Octanoyl-[acyl-carrier protein]:malonyl-CoA C-acyltransferase(decarboxylating, oxoacyl- and enoyl-reducing) (rxn05325_c0), EC 2.3.1.86
   H+ + NADH + (2E)-Octenoyl-[acp] => NAD + Octanoyl-ACP  (cytosol)
   Genes: NZ_CP042582_1_1697096_1695576 or NZ_CP042582_1_1995473_1993839 or NZ_CP042582_1_2421667_2423262 or NZ_CP042582_1_289610_288066 or NZ_CP042582_1_3287269_3285674 or NZ_CP042582_1_4193535_4194311 or NZ_CP042582_1_4995552_4996958 or NZ_CP042582_1_5306979_5308640 or NZ_CP042582_1_5761636_5760167 or NZ_CP042582_1_972884_972138

23. Octanoyl-[acyl-carrier protein]:malonyl-[acyl-carrier-protein] C-acyltransferase (decarboxylating) (rxn05343_c0), EC 2.3.1.179, 2.3.1.41
   H+ + Octanoyl-ACP + Malonyl-acyl-carrierprotein- => CO2 + 3-oxodecanoyl-acp + ACP  (cytosol)
   Genes: NZ_CP042582_1_1431683_1432903 or NZ_CP042582_1_1697096_1695576 or NZ_CP042582_1_1912741_1911539 or NZ_CP042582_1_1995473_1993839 or NZ_CP042582_1_2421667_2423262 or NZ_CP042582_1_289610_288066 or NZ_CP042582_1_3019365_3018400 or NZ_CP042582_1_3287269_3285674 or NZ_CP042582_1_3325721_3324504 or NZ_CP042582_1_3498466_3497210 or NZ_CP042582_1_4995552_4996958 or NZ_CP042582_1_5306979_5308640 or NZ_CP042582_1_5761636_5760167

24. (3R)-3-Hydroxydecanoyl-[acyl-carrier-protein]:NADP+ oxidoreductase (rxn05338_c0), EC 2.3.1.86
   H+ + NADPH + 3-oxodecanoyl-acp => NADP + (R)-3-Hydroxydecanoyl-[acyl-carrier protein]  (cytosol)
   Genes: NZ_CP042582_1_1697096_1695576 or NZ_CP042582_1_1995473_1993839 or NZ_CP042582_1_2421667_2423262 or NZ_CP042582_1_289610_288066 or NZ_CP042582_1_3287269_3285674 or NZ_CP042582_1_3499693_3498959 or NZ_CP042582_1_4995552_4996958 or NZ_CP042582_1_5306979_5308640 or NZ_CP042582_1_5761636_5760167

25. (3R)-3-Hydroxybutanoyl-[acyl-carrier-protein] hydro-lyase (rxn05333_c0), EC 2.3.1.86
   (R)-3-Hydroxydecanoyl-[acyl-carrier protein] <=> H2O + (2E)-Decenoyl-[acp]  (cytosol)
   Genes: NZ_CP042582_1_1697096_1695576 or NZ_CP042582_1_1995473_1993839 or NZ_CP042582_1_2421667_2423262 or NZ_CP042582_1_289610_288066 or NZ_CP042582_1_3287269_3285674 or NZ_CP042582_1_4995552_4996958 or NZ_CP042582_1_5306979_5308640 or NZ_CP042582_1_5761636_5760167

26. Decanoyl-[acyl-carrier protein]:malonyl-CoA C-acyltransferase(decarboxylating, oxoacyl- and enoyl-reducing) (rxn05327_c0), EC 2.3.1.86
   H+ + NADH + (2E)-Decenoyl-[acp] => NAD + Decanoyl-ACP  (cytosol)
   Genes: NZ_CP042582_1_1697096_1695576 or NZ_CP042582_1_1995473_1993839 or NZ_CP042582_1_2421667_2423262 or NZ_CP042582_1_289610_288066 or NZ_CP042582_1_3287269_3285674 or NZ_CP042582_1_4193535_4194311 or NZ_CP042582_1_4995552_4996958 or NZ_CP042582_1_5306979_5308640 or NZ_CP042582_1_5761636_5760167 or NZ_CP042582_1_972884_972138

27. Decanoyl-[acyl-carrier protein]:malonyl-[acyl-carrier-protein] C-acyltransferase (decarboxylating) (rxn05348_c0), EC 2.3.1.179, 2.3.1.41
   H+ + Decanoyl-ACP + Malonyl-acyl-carrierprotein- => CO2 + 3-oxododecanoyl-acp + ACP  (cytosol)
   Genes: NZ_CP042582_1_1431683_1432903 or NZ_CP042582_1_1697096_1695576 or NZ_CP042582_1_1912741_1911539 or NZ_CP042582_1_1995473_1993839 or NZ_CP042582_1_2421667_2423262 or NZ_CP042582_1_289610_288066 or NZ_CP042582_1_3019365_3018400 or NZ_CP042582_1_3287269_3285674 or NZ_CP042582_1_3325721_3324504 or NZ_CP042582_1_3498466_3497210 or NZ_CP042582_1_4995552_4996958 or NZ_CP042582_1_5306979_5308640 or NZ_CP042582_1_5761636_5760167

28. (3R)-3-Hydroxydodecanoyl-[acyl-carrier-protein]:NADP+ oxidoreductase (rxn05340_c0), EC 2.3.1.86
   NADP + D-3-Hydroxydodecanoyl-[acp] <=> H+ + NADPH + 3-oxododecanoyl-acp  (cytosol)
   Genes: NZ_CP042582_1_1697096_1695576 or NZ_CP042582_1_1995473_1993839 or NZ_CP042582_1_2421667_2423262 or NZ_CP042582_1_289610_288066 or NZ_CP042582_1_3287269_3285674 or NZ_CP042582_1_3499693_3498959 or NZ_CP042582_1_4995552_4996958 or NZ_CP042582_1_5306979_5308640 or NZ_CP042582_1_5761636_5760167

29. Octanoyl-[acyl-carrier protein]:malonyl-CoA C-acyltransferase(decarboxylating, oxoacyl- and enoyl-reducing and thioester-hydrolysing) (rxn05352_c0), EC 2.3.1.86, 2.3.1.85
   H+ + NADPH + (2E)-Octenoyl-[acp] => NADP + Octanoyl-ACP  (cytosol)
   Genes: NZ_CP042582_1_1697096_1695576 or NZ_CP042582_1_1995473_1993839 or NZ_CP042582_1_2421667_2423262 or NZ_CP042582_1_289610_288066 or NZ_CP042582_1_3287269_3285674 or NZ_CP042582_1_4193535_4194311 or NZ_CP042582_1_4995552_4996958 or NZ_CP042582_1_5306979_5308640 or NZ_CP042582_1_5761636_5760167

30. (3R)-3-Hydroxypalmitoyl-[acyl-carrier-protein] hydro-lyase (rxn05335_c0), EC 2.3.1.86
   HMA <=> H2O + (2E)-Tetradecenoyl-[acp]  (cytosol)
   Genes: NZ_CP042582_1_1697096_1695576 or NZ_CP042582_1_1995473_1993839 or NZ_CP042582_1_2421667_2423262 or NZ_CP042582_1_289610_288066 or NZ_CP042582_1_3287269_3285674 or NZ_CP042582_1_4995552_4996958 or NZ_CP042582_1_5306979_5308640 or NZ_CP042582_1_5761636_5760167

31. Tetradecanoyl-[acyl-carrier protein]:malonyl-CoA C-acyltransferase(decarboxylating, oxoacyl- and enoyl-reducing) (rxn05323_c0), EC 2.3.1.86
   H+ + NADH + (2E)-Tetradecenoyl-[acp] => NAD + Myristoyl-ACP  (cytosol)
   Genes: NZ_CP042582_1_1697096_1695576 or NZ_CP042582_1_1995473_1993839 or NZ_CP042582_1_2421667_2423262 or NZ_CP042582_1_289610_288066 or NZ_CP042582_1_3287269_3285674 or NZ_CP042582_1_4193535_4194311 or NZ_CP042582_1_4995552_4996958 or NZ_CP042582_1_5306979_5308640 or NZ_CP042582_1_5761636_5760167 or NZ_CP042582_1_972884_972138

32. Tetradecanoyl-[acyl-carrier protein]:malonyl-[acyl-carrier-protein] C-acyltransferase (decarboxylating) (rxn05344_c0), EC 2.3.1.179, 2.3.1.41
   H+ + Myristoyl-ACP + Malonyl-acyl-carrierprotein- => CO2 + 3-oxohexadecanoyl-acp + ACP  (cytosol)
   Genes: NZ_CP042582_1_1431683_1432903 or NZ_CP042582_1_1697096_1695576 or NZ_CP042582_1_1912741_1911539 or NZ_CP042582_1_1995473_1993839 or NZ_CP042582_1_2421667_2423262 or NZ_CP042582_1_289610_288066 or NZ_CP042582_1_3019365_3018400 or NZ_CP042582_1_3287269_3285674 or NZ_CP042582_1_3325721_3324504 or NZ_CP042582_1_3498466_3497210 or NZ_CP042582_1_4995552_4996958 or NZ_CP042582_1_5306979_5308640 or NZ_CP042582_1_5761636_5760167

33. (3R)-3-Hydroxypalmitoyl-[acyl-carrier-protein]:NADP+ oxidoreductase (rxn05336_c0), EC 2.3.1.86
   NADP + R-3-hydroxypalmitoyl-acyl-carrierprotein- <=> H+ + NADPH + 3-oxohexadecanoyl-acp  (cytosol)
   Genes: NZ_CP042582_1_1697096_1695576 or NZ_CP042582_1_1995473_1993839 or NZ_CP042582_1_2421667_2423262 or NZ_CP042582_1_289610_288066 or NZ_CP042582_1_3287269_3285674 or NZ_CP042582_1_3499693_3498959 or NZ_CP042582_1_4995552_4996958 or NZ_CP042582_1_5306979_5308640 or NZ_CP042582_1_5761636_5760167

34. (3R)-3-Hydroxybutanoyl-[acyl-carrier protein]:NADP+ oxidoreductase (rxn05339_c0), EC 2.3.1.86
   NADP + (R)-3-Hydroxybutanoyl-[acyl-carrier protein] <=> H+ + NADPH + Acetoacetyl-ACP  (cytosol)
   Genes: NZ_CP042582_1_1697096_1695576 or NZ_CP042582_1_1995473_1993839 or NZ_CP042582_1_2421667_2423262 or NZ_CP042582_1_289610_288066 or NZ_CP042582_1_3287269_3285674 or NZ_CP042582_1_3499693_3498959 or NZ_CP042582_1_4995552_4996958 or NZ_CP042582_1_5306979_5308640 or NZ_CP042582_1_5761636_5760167

35. Dodecanoyl-[acyl-carrier protein]: malonyl-CoA C-acyltransferase(decarboxylating, oxoacyl- and enoyl-reducing and thioester-hydrolysing) (rxn05355_c0), EC 2.3.1.86, 2.3.1.85
   H+ + NADPH + (2E)-Dodecenoyl-[acp] => NADP + Dodecanoyl-ACP  (cytosol)
   Genes: NZ_CP042582_1_1697096_1695576 or NZ_CP042582_1_1995473_1993839 or NZ_CP042582_1_2421667_2423262 or NZ_CP042582_1_289610_288066 or NZ_CP042582_1_3287269_3285674 or NZ_CP042582_1_4193535_4194311 or NZ_CP042582_1_4995552_4996958 or NZ_CP042582_1_5306979_5308640 or NZ_CP042582_1_5761636_5760167

36. acyl-[acyl-carrier-protein]:NAD+ oxidoreductase (rxn05994_c0), EC 1.3.1.9
   H+ + NADH + trans-2,3-Dehydroacyl-[acyl-carrier protein] => NAD + Acyl-[acyl-carrier protein]  (cytosol)
   Genes: NZ_CP042582_1_4193535_4194311 or NZ_CP042582_1_972884_972138

37. Acyl-[acyl-carrier protein]:NADP+ oxidoreductase (A-specific) (rxn05995_c0), EC 1.3.1.39, 1.3.1.10
   H+ + NADPH + trans-2,3-Dehydroacyl-[acyl-carrier protein] => NADP + Acyl-[acyl-carrier protein]  (cytosol)
   Genes: NZ_CP042582_1_4193535_4194311

38. (3R)-3-Hydroxypalmitoyl-[acyl-carrier protein] hydro-lyase (rxn06698_c0), EC 4.2.1.59, 4.2.1.58, 4.2.1.60, 4.2.1.61
   R-3-hydroxypalmitoyl-acyl-carrierprotein- <=> H2O + 2-Hexadecenoyl-[acyl-carrier protein]  (cytosol)

39. rxn07579 (rxn07579_c0), EC 1.3.1.9
   H+ + NADH + (2E)-Octadecenoyl-[acp] => NAD + Stearoyl-[acyl-carrier protein]  (cytosol)
   Genes: NZ_CP042582_1_4193535_4194311 or NZ_CP042582_1_972884_972138

40. 3-oxoacyl-[acyl-carrier-protein] synthase (n-C12:1) (rxn07997_c0), EC 2.3.1.179, 2.3.1.41
   H+ + Malonyl-acyl-carrierprotein- + cis-dec-3-enoyl-[acyl-carrier protein] => CO2 + ACP + 3-oxo-cis-dodec-5-enoyl-[acyl-carrier protein]  (cytosol)
   Genes: NZ_CP042582_1_1431683_1432903 or NZ_CP042582_1_1912741_1911539 or NZ_CP042582_1_3325721_3324504 or NZ_CP042582_1_3498466_3497210

41. 3-oxoacyl-[acyl-carrier-protein] reductase (n-C12:1) (rxn07987_c0), EC 1.1.1.100
   H+ + NADPH + 3-oxo-cis-dodec-5-enoyl-[acyl-carrier protein] <=> NADP + (R)-3-hydroxy-cis-dodec-5-enoyl-[acyl-carrier protein]  (cytosol)
   Genes: NZ_CP042582_1_3499693_3498959

42. 3-hydroxyacyl-[acyl-carrier-protein] dehydratase (n-C12:1) (rxn07976_c0), EC 4.2.1.59, 4.2.1.58, 4.2.1.60, 4.2.1.61
   (R)-3-hydroxy-cis-dodec-5-enoyl-[acyl-carrier protein] => H2O + trans-3-cis-5-dodecenoyl-[acyl-carrier protein]  (cytosol)

43. enoyl-[acyl-carrier-protein] reductase (NADH) (n-C12:1) (rxn08386_c0), EC 1.3.1.9
   H+ + NADH + trans-3-cis-5-dodecenoyl-[acyl-carrier protein] <=> NAD + cis-dodec-5-enoyl-[acyl-carrier protein]  (cytosol)
   Genes: NZ_CP042582_1_4193535_4194311 or NZ_CP042582_1_972884_972138

44. 3-oxoacyl-[acyl-carrier-protein] synthase (n-C14:1) (rxn07998_c0), EC 2.3.1.179, 2.3.1.41
   H+ + Malonyl-acyl-carrierprotein- + cis-dodec-5-enoyl-[acyl-carrier protein] => CO2 + ACP + 3-oxo-cis-myristol-7-eoyl-[acyl-carrier protein]  (cytosol)
   Genes: NZ_CP042582_1_1431683_1432903 or NZ_CP042582_1_1912741_1911539 or NZ_CP042582_1_3325721_3324504 or NZ_CP042582_1_3498466_3497210

45. 3-oxoacyl-[acyl-carrier-protein] reductase (n-C14:1) (rxn07989_c0), EC 1.1.1.100
   H+ + NADPH + 3-oxo-cis-myristol-7-eoyl-[acyl-carrier protein] <=> NADP + (R)-3-hydroxy-cis-myristol-7-eoyl-[acyl-carrier protein]  (cytosol)
   Genes: NZ_CP042582_1_3499693_3498959

46. 3-hydroxyacyl-[acyl-carrier-protein] dehydratase (n-C14:1) (rxn07977_c0), EC 4.2.1.59, 4.2.1.58, 4.2.1.60, 4.2.1.61
   (R)-3-hydroxy-cis-myristol-7-eoyl-[acyl-carrier protein] => H2O + trans-3-cis-7-myristoleoyl-[acyl-carrier protein]  (cytosol)

47. enoyl-[acyl-carrier-protein] reductase (NADH) (n-C14:1) (rxn08390_c0), EC 1.3.1.9
   H+ + NADH + trans-3-cis-7-myristoleoyl-[acyl-carrier protein] <=> NAD + Tetradecenoyl-ACP  (cytosol)
   Genes: NZ_CP042582_1_4193535_4194311 or NZ_CP042582_1_972884_972138

48. 3-oxoacyl-[acyl-carrier-protein] synthase (n-C16:1) (rxn08000_c0), EC 2.3.1.179, 2.3.1.41
   H+ + Malonyl-acyl-carrierprotein- + Tetradecenoyl-ACP => CO2 + ACP + 3-oxo-cis-palm-9-eoyl-[acyl-carrier protein]  (cytosol)
   Genes: NZ_CP042582_1_1431683_1432903 or NZ_CP042582_1_1912741_1911539 or NZ_CP042582_1_3325721_3324504 or NZ_CP042582_1_3498466_3497210

49. 3-oxoacyl-[acyl-carrier-protein] reductase (n-C16:1) (rxn07991_c0), EC 1.1.1.100
   H+ + NADPH + 3-oxo-cis-palm-9-eoyl-[acyl-carrier protein] <=> NADP + (R)-3-hydroxy-cis-palm-9-eoyl-[acyl-carrier protein]  (cytosol)
   Genes: NZ_CP042582_1_3499693_3498959

50. 3-hydroxyacyl-[acyl-carrier-protein] dehydratase (n-C16:1) (rxn07978_c0), EC 4.2.1.59, 4.2.1.58, 4.2.1.60, 4.2.1.61
   (R)-3-hydroxy-cis-palm-9-eoyl-[acyl-carrier protein] => H2O + trans-3-cis-9-palmitoleoyl-[acyl-carrier protein]  (cytosol)

51. enoyl-[acyl-carrier-protein] reductase (NADH) (n-C16:1) (rxn08394_c0), EC 1.3.1.9
   H+ + NADH + trans-3-cis-9-palmitoleoyl-[acyl-carrier protein] <=> NAD + Hexadecenoyl-ACP  (cytosol)
   Genes: NZ_CP042582_1_4193535_4194311 or NZ_CP042582_1_972884_972138

52. 3-oxoacyl-[acyl-carrier-protein] synthase (n-C18:1) (rxn08002_c0), EC 2.3.1.179, 2.3.1.41
   H+ + Malonyl-acyl-carrierprotein- + Hexadecenoyl-ACP => CO2 + ACP + 3-oxo-cis-vacc-11-enoyl-[acyl-carrier protein]  (cytosol)
   Genes: NZ_CP042582_1_1431683_1432903 or NZ_CP042582_1_1912741_1911539 or NZ_CP042582_1_3325721_3324504 or NZ_CP042582_1_3498466_3497210

53. 3-oxoacyl-[acyl-carrier-protein] reductase (n-C18:1) (rxn07993_c0), EC 1.1.1.100
   H+ + NADPH + 3-oxo-cis-vacc-11-enoyl-[acyl-carrier protein] <=> NADP + (R)-3-hydroxy-cis-vacc-11-enoyl-[acyl-carrier protein]  (cytosol)
   Genes: NZ_CP042582_1_3499693_3498959

54. 3-hydroxyacyl-[acyl-carrier-protein] dehydratase (n-C18:1) (rxn07980_c0), EC 4.2.1.59, 4.2.1.58, 4.2.1.60, 4.2.1.61
   (R)-3-hydroxy-cis-vacc-11-enoyl-[acyl-carrier protein] => H2O + trans-3-cis-11-vacceoyl-[acyl-carrier protein]  (cytosol)

55. enoyl-[acyl-carrier-protein] reductase (NADH) (n-C18:1) (rxn08398_c0), EC 1.3.1.9
   H+ + NADH + trans-3-cis-11-vacceoyl-[acyl-carrier protein] <=> NAD + Octadecenoyl-ACP  (cytosol)
   Genes: NZ_CP042582_1_4193535_4194311 or NZ_CP042582_1_972884_972138

56. b-ketoacyl synthetase (Iso-C14:0) (rxn13667_c0), EC 2.3.1.179, 2.3.1.41
   12 H+ + 8 NADPH + 4 Malonyl-acyl-carrierprotein- + Iso-C6:0 ACP => 4 H2O + 4 CO2 + 8 NADP + 4 ACP + Iso-C14:0 ACP  (cytosol)
   Genes: NZ_CP042582_1_1431683_1432903 or NZ_CP042582_1_1912741_1911539 or NZ_CP042582_1_3325721_3324504 or NZ_CP042582_1_3498466_3497210

57. b-ketoacyl synthetase (Iso-C15:0) (rxn13668_c0), EC 2.3.1.179, 2.3.1.41
   12 H+ + 8 NADPH + 4 Malonyl-acyl-carrierprotein- + Iso-C7:0 ACP => 4 H2O + 4 CO2 + 8 NADP + 4 ACP + iso-C15:0 ACP  (cytosol)
   Genes: NZ_CP042582_1_1431683_1432903 or NZ_CP042582_1_1912741_1911539 or NZ_CP042582_1_3325721_3324504 or NZ_CP042582_1_3498466_3497210

58. b-ketoacyl synthetase (C15:0) (rxn13669_c0), EC 2.3.1.179, 2.3.1.41
   15 H+ + 10 NADPH + 5 Malonyl-acyl-carrierprotein- + Fatty Acid (n-C5:0 ACP) => 5 H2O + 5 CO2 + 10 NADP + 5 ACP + pentadecanoyl-ACP (n-C15:0ACP)  (cytosol)
   Genes: NZ_CP042582_1_1431683_1432903 or NZ_CP042582_1_1912741_1911539 or NZ_CP042582_1_3325721_3324504 or NZ_CP042582_1_3498466_3497210

59. b-ketoacyl synthetase (Iso-C16:0) (rxn13671_c0), EC 2.3.1.179, 2.3.1.41
   15 H+ + 10 NADPH + 5 Malonyl-acyl-carrierprotein- + Iso-C6:0 ACP => 5 H2O + 5 CO2 + 10 NADP + 5 ACP + Iso-C16:0 ACP  (cytosol)
   Genes: NZ_CP042582_1_1431683_1432903 or NZ_CP042582_1_1912741_1911539 or NZ_CP042582_1_3325721_3324504 or NZ_CP042582_1_3498466_3497210

60. b-ketoacyl synthetase (C17:0) (rxn13673_c0), EC 2.3.1.179, 2.3.1.41
   18 H+ + 12 NADPH + 6 Malonyl-acyl-carrierprotein- + Fatty Acid (n-C5:0 ACP) => 6 H2O + 6 CO2 + 12 NADP + 6 ACP + heptadecanoyl-ACP (n-C17:0ACP)  (cytosol)
   Genes: NZ_CP042582_1_1431683_1432903 or NZ_CP042582_1_1912741_1911539 or NZ_CP042582_1_3325721_3324504 or NZ_CP042582_1_3498466_3497210

61. MALONYL-ACPDECARBOX-RXN (rxn27984_c0), EC 2.3.1.179, 2.3.1.41
   H+ + Malonyl-acyl-carrierprotein- => CO2 + Acetyl-ACP  (cytosol)
   Genes: NZ_CP042582_1_1431683_1432903 or NZ_CP042582_1_1912741_1911539 or NZ_CP042582_1_3325721_3324504 or NZ_CP042582_1_3498466_3497210

62. Acyl-[acyl-carrier-protein]:malonyl-[acyl-carrier-protein] C-acyltransferase (decarboxylating) (rxn05347_c0), EC 2.3.1.179, 2.3.1.41
   H+ + Malonyl-acyl-carrierprotein- + Acetyl-ACP => CO2 + Acetoacetyl-ACP + ACP  (cytosol)
   Genes: NZ_CP042582_1_1431683_1432903 or NZ_CP042582_1_1697096_1695576 or NZ_CP042582_1_1912741_1911539 or NZ_CP042582_1_1995473_1993839 or NZ_CP042582_1_2421667_2423262 or NZ_CP042582_1_289610_288066 or NZ_CP042582_1_3019365_3018400 or NZ_CP042582_1_3287269_3285674 or NZ_CP042582_1_3325721_3324504 or NZ_CP042582_1_3498466_3497210 or NZ_CP042582_1_4995552_4996958 or NZ_CP042582_1_5306979_5308640 or NZ_CP042582_1_5761636_5760167

Genes: NZ_CP042582_1_1697096_1695576, NZ_CP042582_1_1995473_1993839, NZ_CP042582_1_2421667_2423262, NZ_CP042582_1_289610_288066, NZ_CP042582_1_3287269_3285674, NZ_CP042582_1_4193535_4194311, NZ_CP042582_1_4995552_4996958, NZ_CP042582_1_5306979_5308640, NZ_CP042582_1_5761636_5760167, NZ_CP042582_1_972884_972138, NZ_CP042582_1_3499693_3498959, NZ_CP042582_1_1431683_1432903, NZ_CP042582_1_1912741_1911539, NZ_CP042582_1_3019365_3018400, NZ_CP042582_1_3325721_3324504, NZ_CP042582_1_3498466_3497210